Organism: Arenaria interpres. Proteins placed by automatic annotation (unreviewed entries).

Member: palmitoyl-CoA hydrolase (EC 3.1.2.2). Genes: Acot11 (AREINT_R07699, A0A7L0I2M6)
  hexadecanoyl-CoA + H2O = hexadecanoate + CoA + H(+) [RHEA:16645]
  tetradecanoyl-CoA + H2O = tetradecanoate + CoA + H(+) [RHEA:40119]
  dodecanoyl-CoA + H2O = dodecanoate + CoA + H(+) [RHEA:30135]
  butanoyl-CoA + H2O = butanoate + CoA + H(+) [RHEA:40111]
Other members. Genes: Tmem189 (AREINT_R03387, A0A7L0I903)

Pathway: fatty acid metabolism (lipid metabolism) in Arenaria interpres.
